Organism: Motacilla alba. Proteins placed by automatic annotation (unreviewed entries).

Sub-pathway: D-fructose 6-phosphate from N-acetylneuraminate
Step 4 of 5: N-acetylglucosamine-6-phosphate deacetylase (EC 3.5.1.25). Genes: Amdhd2 (MOTALB_R07010, A0A7K5C5F2)
  N-acetyl-D-glucosamine 6-phosphate + H2O = D-glucosamine 6-phosphate + acetate [RHEA:22936]

Pathway: N-acetylneuraminate degradation (amino-sugar metabolism) in Motacilla alba.
